L-threonine biosynthesis in Akanthomyces lecanii RCEF 1005

Class: Amino-acid biosynthesis. Proteins placed by automatic annotation (unreviewed entries).

Sub-pathway: L-threonine from L-aspartate
Step 2 of 5: aspartate-semialdehyde dehydrogenase (EC 1.2.1.11). Genes: LEL_07420 (A0A162JYS6)
  L-aspartate 4-semialdehyde + phosphate + NADP(+) = 4-phospho-L-aspartate + NADPH + H(+) [RHEA:24284]
Step 3 of 5: homoserine dehydrogenase (EC 1.1.1.3). Genes: LEL_09506 (A0A168C4C9)
  L-homoserine + NADP(+) = L-aspartate 4-semialdehyde + NADPH + H(+) [RHEA:15761]
Step 4 of 5: homoserine kinase (EC 2.7.1.39). Genes: LEL_03849 (A0A168JFC5)
  L-homoserine + ATP = O-phospho-L-homoserine + ADP + H(+) [RHEA:13985]
Step 5 of 5: threonine synthase (EC 4.2.3.1). Genes: LEL_09808 (A0A162JJS2)
  O-phospho-L-homoserine + H2O = L-threonine + phosphate [RHEA:10840]
